One subsystem of EMBL GEMs Bacillus halosaccharovorans DSM 25387, a genome-scale metabolic model of Bacillus halosaccharovorans DSM 25387: 10 reactions and 15 genes.
The model file names no subsystems; reactions are grouped by the subsystem or pathway that their identifiers have in BiGG, VMH, KEGG or MetaCyc, so a group may be only a fragment of its pathway.

1. Fumarase, EC 4.2.1.2
   Fumarate + H2O ⇌ L-Malate  (cytosol)
   Genes: WP_078431354.1

2. Malate dehydrogenase, EC 1.1.1.37
   L-Malate + Nicotinamide adenine dinucleotide ⇌ H+ + Nicotinamide adenine dinucleotide - reduced + Oxaloacetate  (cytosol)
   Genes: WP_078432533.1

3. Citrate synthase, EC 2.3.3.3
   Acetyl-CoA + H2O + Oxaloacetate → Citrate + Coenzyme A + H+  (cytosol)
   Genes: WP_078432535.1

4. Aconitase, EC 4.2.1.3
   Citrate ⇌ Isocitrate  (cytosol)
   Genes: WP_078434123.1

5. Isocitrate dehydrogenase (NADP), EC 1.1.1.42
   Isocitrate + Nicotinamide adenine dinucleotide phosphate ⇌ 2-Oxoglutarate + CO2 + Nicotinamide adenine dinucleotide phosphate - reduced  (cytosol)
   Genes: WP_078432534.1

6. 2-Oxogluterate dehydrogenase, EC 2.3.1.61
   2-Oxoglutarate + Coenzyme A + Nicotinamide adenine dinucleotide → CO2 + Nicotinamide adenine dinucleotide - reduced + Succinyl-CoA  (cytosol)
   Genes: WP_078431251.1 and WP_078431252.1 and WP_078434477.1

7. Succinyl-CoA synthetase (ADP-forming), EC 6.2.1.5
   ATP + Coenzyme A + Succinate ⇌ ADP + Phosphate + Succinyl-CoA  (cytosol)
   Genes: WP_026559366.1 and WP_078434362.1

8. 2 oxoglutarate decarboxylase, EC 4.1.1.71
   2-Oxoglutarate + H+ → CO2 + Succinic semialdehyde  (cytosol)
   Genes: WP_078432225.1

9. Malate dehydrogenase (ubiquinone 8 as acceptor)
   L-Malate + Ubiquinone-8 → Oxaloacetate + Ubiquinol-8  (cytosol)
   Genes: WP_078432144.1

10. Succinate dehydrogenase, EC 1.3.5.1
   Flavin adenine dinucleotide reduced + Fumarate → Flavin adenine dinucleotide oxidized + Succinate  (cytosol)
   Genes: WP_026561706.1 and WP_026561708.1 and WP_078432493.1

Genes: WP_078434123.1, WP_078431251.1, WP_078431252.1, WP_078434477.1, WP_078432535.1, WP_078431354.1, WP_078432534.1, WP_078432533.1, WP_078432144.1, WP_078432225.1, WP_026561706.1, WP_026561708.1, WP_078432493.1, WP_026559366.1, WP_078434362.1

Subsystem: Citric Acid Cycle